RNA processing > organelle machinery > RNA modification > C-to-U RNA editing > PPR-type RNA editing factor activities > RNA editing factor (MEF12)
Petunia axillaris, MapMan bin assignment (PLAZA 5.0)

Identifier: 16.11.3.3.4.10
Parent bin: RNA processing > organelle machinery > RNA modification > C-to-U RNA editing > PPR-type RNA editing factor activities

Genes assigned to this bin (1):
- Peaxi162Scf00263g00035
